MapMan bin: Cell cycle organisation > mitosis and meiosis > chromatin condensation > condensin I complex > component CAP-D2A
Species: Erigeron canadensis
Database: MapMan bin assignment (PLAZA 5.0)
Identifier: 13.3.1.2.1
Parent bin: Cell cycle organisation > mitosis and meiosis > chromatin condensation > condensin I complex

Genes assigned to this bin (1):
- ECA236G3238
